Organism: Legionella feeleii. Proteins placed by automatic annotation (unreviewed entries).

Sub-pathway: UDP-N-acetyl-alpha-D-glucosamine from N-acetyl-alpha-D-glucosamine 1-phosphate
Step 1 of 1: UDP-N-acetylglucosamine diphosphorylase (EC 2.7.7.23); glucosamine-1-phosphate N-acetyltransferase (EC 2.3.1.157). Genes: glmU (Lfee_0307, A0A0W0U7A0)
  N-acetyl-alpha-D-glucosamine 1-phosphate + UTP + H(+) = UDP-N-acetyl-alpha-D-glucosamine + diphosphate [RHEA:13509]
  alpha-D-glucosamine 1-phosphate + acetyl-CoA = N-acetyl-alpha-D-glucosamine 1-phosphate + CoA + H(+) [RHEA:13725]

Pathway: UDP-N-acetyl-alpha-D-glucosamine biosynthesis (nucleotide-sugar biosynthesis) in Legionella feeleii.
